Urea cycle in Pseudovirgaria hyperparasitica

Class: Nitrogen metabolism. Proteins placed by automatic annotation (unreviewed entries).

Sub-pathway: L-ornithine and urea from L-arginine
Step 1 of 1: arginase (EC 3.5.3.1). Genes: EJ05DRAFT_436399 (A0A6A6WDF0)
  L-arginine + H2O = urea + L-ornithine [RHEA:20569]
